MapMan bin: RNA biosynthesis > RNA polymerase II-dependent transcription > transcription initiation > TFIIh basal transcription factor complex > core module > component SSL1
Species: Calamus simplicifolius
Database: MapMan bin assignment (PLAZA 5.0)
Identifier: 15.3.3.5.1.2
Parent bin: RNA biosynthesis > RNA polymerase II-dependent transcription > transcription initiation > TFIIh basal transcription factor complex > core module

Genes assigned to this bin (3):
- CALSI_Maker00025259
- CALSI_Maker00025470
- CALSI_Maker00046059
